# Peroxisome - Portunus trituberculatus (swimming crab)
KEGG pathway ptru04146
Organism: Portunus trituberculatus (swimming crab) (Eukaryotes > Animals > other Arthropods > Crustaceans)
Projected from a reference pathway through KEGG orthologs, so not all of it need apply to this organism.
Class: Cellular Processes > Transport and catabolism

## Interactions and regulation (reference wiring, genes placed by orthology)
  Key: -> activation, -| inhibition, => induced expression, =| repressed expression, --- binding, -+- dissociation, ..> indirect effect, -/- lost interaction, ... state change.
  123513500 [PEX1] is linked to 123511908 [PEX6] (relation type not given)
  Pex13 is linked to Pex14 (relation type not given)
  Pex5 is linked to Pex14 (relation type not given)

## Genes
  Pex16 (123505434): peroxisomal membrane protein PEX16-like [K13335]
  Pex3 (123499246): peroxisomal biogenesis factor 3-like [K13336]
  Pex19 (123501760): peroxisomal biogenesis factor 19-like [K13337]
  123517942: ATP-binding cassette sub-family D member 3-like [K05677; EC 7.6.2.4]
  123513500: peroxisome biogenesis protein 1-like [K13338; EC 3.6.4.-]
  123511908: LOW QUALITY PROTEIN: peroxisome assembly factor 2-like [K13339; EC 3.6.4.-]
  Pex5 (123503598): peroxisomal targeting signal 1 receptor-like [K13342]
  Pex14 (123520353): peroxisomal membrane protein PEX14-like [K13343]
  Pex13 (123509773): peroxisomal membrane protein PEX13-like isoform X1 [K13344]
  123500348: peroxisome assembly protein 12-like isoform X1 [K13345]
  Pex10 (123517755): peroxisome biogenesis factor 10-like isoform X1 [K13346; EC 2.3.2.27]
  Pex2 (123517170): peroxisome biogenesis factor 2-like [K06664; EC 2.3.2.27, 2.3.2.36]
  123518669: peroxisomal membrane protein 2-like [K13347]
  123499739: protein Mpv17-like isoform X1 [K13348]
  123509012: protein Mpv17-like [K13348]
  123513347: mpv17-like protein 2 isoform X1 [K13348]
  123513990: PXMP2/4 family protein 4-like [K13348]
  123514012: PXMP2/4 family protein 4-like [K13348]
  123516190: mpv17-like protein [K13348]
  123517915: mpv17-like protein 2 isoform X1 [K13348]
  123505531: uncharacterized protein LOC123505531 isoform X1 [K13349]
  123515400: mpv17-like protein isoform X1 [K13349]
  Pex11ab (123501037): peroxisomal membrane protein 11B-like [K13352]
  123508251: peroxisomal membrane protein 11C-like isoform X1 [K13353]
  PMP34 (123507590): peroxisomal membrane protein PMP34-like [K13354]
  Hacl (123499102): 2-hydroxyacyl-CoA lyase 1-like isoform X1 [K12261; EC 4.1.2.63]
  Amacr (123510585): alpha-methylacyl-CoA racemase-like [K01796; EC 5.1.99.4]
  123507799: LOW QUALITY PROTEIN: phytanoyl-CoA dioxygenase, peroxisomal-like [K00477; EC 1.14.11.18]
  Acox3 (123512075): peroxisomal acyl-coenzyme A oxidase 3-like isoform X1 [K00232; EC 1.3.3.6]
  123512291: peroxisomal acyl-coenzyme A oxidase 1-like [K00232; EC 1.3.3.6]
  ACOX1 (123513096): LOW QUALITY PROTEIN: probable peroxisomal acyl-coenzyme A oxidase 1 [K00232; EC 1.3.3.6]
  123513167: acyl-coenzyme A oxidase 3, peroxisomal-like isoform X1 [K00232; EC 1.3.3.6]
  Mfe2 (123518804): peroxisomal multifunctional enzyme type 2-like isoform X1 [K12405; EC 1.1.1.-, 4.2.1.107, 4.2.1.119]
  123517765: sterol carrier protein 2-like [K08764; EC 2.3.1.176]
  123506716: acyl-coenzyme A amino acid N-acyltransferase 2-like [K00659; EC 2.3.1.65, 3.1.2.27, 3.1.2.2]
  123506764: delta(3,5)-Delta(2,4)-dienoyl-CoA isomerase, mitochondrial-like [K12663; EC 5.3.3.21]
  123503013: LOW QUALITY PROTEIN: ATP-binding cassette sub-family D member 2-like [K05676; EC 7.6.2.4]
  123518638: lysosomal cobalamin transporter ABCD4-like isoform X1 [K05678; EC 7.6.2.8]
  123505986: long-chain-fatty-acid--CoA ligase 5-like isoform X1 [K01897; EC 6.2.1.3]
  123508139: long-chain-fatty-acid--CoA ligase 4-like isoform X1 [K01897; EC 6.2.1.3]
  Acsl (123509485): long-chain-fatty-acid--CoA ligase 3-like [K01897; EC 6.2.1.3]
  123512367: long-chain-fatty-acid--CoA ligase 4-like [K01897; EC 6.2.1.3]
  123518117: peroxisomal trans-2-enoyl-CoA reductase-like isoform X1 [K07753; EC 1.3.1.38]
  123503528: enoyl-CoA delta isomerase 2-like isoform X1 [K13239; EC 5.3.3.8]
  123509673: enoyl-CoA delta isomerase 2-like isoform X1 [K13239; EC 5.3.3.8]
  123513981: enoyl-CoA delta isomerase 2-like isoform X1 [K13239; EC 5.3.3.8]
  123514688: NAD(P)H pyrophosphatase NUDT13, mitochondrial-like [K03426; EC 3.6.1.22]
  123520455: nucleoside diphosphate-linked moiety X motif 19-like isoform X1 [K13355; EC 3.6.1.77]
  CRAT (123507072): LOW QUALITY PROTEIN: carnitine O-acetyltransferase-like [K00624; EC 2.3.1.7]
  123506696: peroxisomal carnitine O-octanoyltransferase-like [K05940; EC 2.3.1.137]
  123516872: malonyl-CoA decarboxylase, mitochondrial-like isoform X1 [K01578; EC 4.1.1.9]
  Dhap-at (123502573): dihydroxyacetone phosphate acyltransferase-like isoform X1 [K00649; EC 2.3.1.42]
  Agps (123501105): LOW QUALITY PROTEIN: alkyldihydroxyacetonephosphate synthase, peroxisomal-like [K00803; EC 2.5.1.26]
  123498512: LOW QUALITY PROTEIN: putative fatty acyl-CoA reductase CG5065 [K13356; EC 1.2.1.84]
  123498535: LOW QUALITY PROTEIN: putative fatty acyl-CoA reductase CG5065 [K13356; EC 1.2.1.84]
  123513348: mevalonate kinase-like [K00869; EC 2.7.1.36]
  123515923: phosphomevalonate kinase-like [K13273; EC 2.7.4.2]
  123504909: alanine--glyoxylate aminotransferase-like isoform X1 [K00830; EC 2.6.1.44, 2.6.1.45, 2.6.1.51]
  123505118: alanine--glyoxylate aminotransferase-like isoform X1 [K00830; EC 2.6.1.44, 2.6.1.45, 2.6.1.51]
  Daao2 (123507786): LOW QUALITY PROTEIN: D-aspartate oxidase-like [K00273; EC 1.4.3.3]
  123511813: D-aspartate oxidase-like [K00272; EC 1.4.3.1]
  123511814: D-amino-acid oxidase-like [K00272; EC 1.4.3.1]
  123499242: isocitrate dehydrogenase [NADP], mitochondrial-like [K00031; EC 1.1.1.42]
  Idh (123519877): isocitrate dehydrogenase [NADP] cytoplasmic-like isoform X1 [K00031; EC 1.1.1.42]
  123499355: peroxisomal sarcosine oxidase-like isoform X1 [K00306; EC 1.5.3.1, 1.5.3.7]
  123519617: peroxisomal sarcosine oxidase-like isoform X1 [K00306; EC 1.5.3.1, 1.5.3.7]
  123505415: hydroxymethylglutaryl-CoA lyase, mitochondrial-like isoform X1 [K01640; EC 4.1.3.4]
  123511142: peroxisomal (S)-2-hydroxy-acid oxidase GLO3-like [K11517; EC 1.1.3.15]
  123511143: peroxisomal (S)-2-hydroxy-acid oxidase GLO3-like isoform X1 [K11517; EC 1.1.3.15]
  123505620: catalase-like [K03781; EC 1.11.1.6]
  Prx5 (123516464): peroxiredoxin-5, mitochondrial-like [K11187; EC 1.11.1.24]
  123506976: superoxide dismutase [Cu-Zn]-like [K04565; EC 1.15.1.1]
  123507520: superoxide dismutase [Cu-Zn]-like isoform X1 [K04565; EC 1.15.1.1]
  123520696: superoxide dismutase [Cu-Zn]-like [K04565; EC 1.15.1.1]
  123501938: superoxide dismutase [Mn], mitochondrial-like [K04564; EC 1.15.1.1]
  Sod2 (123514250): superoxide dismutase [Mn], mitochondrial-like [K04564; EC 1.15.1.1]
  123512705: peroxiredoxin 1-like [K13279; EC 1.11.1.24]
  123507631: glutathione S-transferase kappa 1-like [K13299; EC 2.5.1.18]
  123507876: glutathione S-transferase kappa 1-like isoform X1 [K13299; EC 2.5.1.18]
  123502998: xanthine dehydrogenase-like isoform X1 [K00106; EC 1.17.1.4, 1.17.3.2]
  123503217: xanthine dehydrogenase/oxidase-like [K00106; EC 1.17.1.4, 1.17.3.2]
  ry (123503640): xanthine dehydrogenase/oxidase-like isoform X1 [K00106; EC 1.17.1.4, 1.17.3.2]
  123506534: probable aldehyde oxidase 2 [K00106; EC 1.17.1.4, 1.17.3.2]
  123510361: dehydrogenase/reductase SDR family member 4-like [K11147; EC 1.1.-.-]
